# Protein modification > glycosylation > N-linked glycosylation > DPMS dolichol-phosphate-mannose synthase complex

Organism: Oryza brachyantha
Source: MapMan bin assignment (PLAZA 5.0)

Protein modification > glycosylation > N-linked glycosylation > DPMS dolichol-phosphate-mannose synthase complex > catalytic component DPMS1 (1):
LOC102714904

Protein modification > glycosylation > N-linked glycosylation > DPMS dolichol-phosphate-mannose synthase complex > membrane-anchor component DPMS2 (1):
OB0041G10070

Protein modification > glycosylation > N-linked glycosylation > DPMS dolichol-phosphate-mannose synthase complex > membrane-anchor component DPMS3 (1):
LOC102707337

Identifier: 18.1.1.2
Parent bin: Protein modification > glycosylation > N-linked glycosylation
Child terms with annotated genes: Protein modification > glycosylation > N-linked glycosylation > DPMS dolichol-phosphate-mannose synthase complex > catalytic component DPMS1 (1); Protein modification > glycosylation > N-linked glycosylation > DPMS dolichol-phosphate-mannose synthase complex > membrane-anchor component DPMS2 (1); Protein modification > glycosylation > N-linked glycosylation > DPMS dolichol-phosphate-mannose synthase complex > membrane-anchor component DPMS3 (1)
